One subsystem of Path2Models BMID000000141145, a genome-scale metabolic model of Tetrahymena thermophila (strain SB210): 18 reactions and 23 genes.
The model assigns no subsystems; reactions are grouped by the KEGG pathway of their KEGG reaction, so a group may be only a fragment of its pathway. Arrows are two-way because the pipeline did not curate directions.

1. D-fructose-1,6-bisphosphate D-glyceraldehyde-3-phosphate-lyase (glycerone-phosphate-forming), EC 4.1.2.13
   D-fructofuranose 1,6-bisphosphate(4-) <-> D-glyceraldehyde 3-phosphate + glycerone phosphate  (intracellular)
   Genes: TTHERM_00487090
   KEGG R01068, R01070

2. D-glyceraldehyde-3-phosphate:NAD+ oxidoreductase (phosphorylating), EC 1.2.1.12, 1.2.1.13, 1.2.1.59
   H(+) + NADH(2-) + 3-phosphonato-D-glyceroyl phosphate(4-) <-> D-glyceraldehyde 3-phosphate + NAD(+) + phosphate  (intracellular)
   Genes: TTHERM_00551160 or TTHERM_00554190
   KEGG R01061

3. D-glyceraldehyde-3-phosphate aldose-ketose-isomerase, EC 5.3.1.1
   glycerone phosphate <-> D-glyceraldehyde 3-phosphate  (intracellular)
   Genes: TTHERM_00185230
   KEGG R01015

4. Sedoheptulose-7-phosphate:D-glyceraldehyde-3-phosphate glycolaldehyde transferase, EC 2.2.1.1
   sedoheptulose 7-phosphate(2-) + D-glyceraldehyde 3-phosphate <-> D-xylulose 5-phosphate(2-) + D-ribose 5-phosphate  (intracellular)
   Genes: TTHERM_00112550
   KEGG R01641

5. D-ribose-5-phosphate aldose-ketose-isomerase, EC 5.3.1.20, 5.3.1.6
   D-ribulose 5-phosphate(2-) <-> D-ribose 5-phosphate  (intracellular)
   Genes: TTHERM_00411870
   KEGG R01056

6. D-Ribulose-5-phosphate 3-epimerase, EC 5.1.3.1
   D-xylulose 5-phosphate(2-) <-> D-ribulose 5-phosphate(2-)  (intracellular)
   Genes: TTHERM_00492730
   KEGG R01529

7. D-Fructose 6-phosphate:D-glyceraldehyde-3-phosphate glycolaldehyde transferase, EC 2.2.1.1
   D-xylulose 5-phosphate(2-) + D-erythrose 4-phosphate(2-) <-> D-glyceraldehyde 3-phosphate + beta-D-fructofuranose 6-phosphate(2-)  (intracellular)
   Genes: TTHERM_00112550
   KEGG R01067, R01830

8. D-glyceraldehyde-3-phosphate:NADP+ oxidoreductase (phosphorylating), EC 1.2.1.13, 1.2.1.59
   H(+) + 3-phosphonato-D-glyceroyl phosphate(4-) + NADPH <-> NADP(+) + D-glyceraldehyde 3-phosphate + phosphate  (intracellular)
   Genes: TTHERM_00551160 or TTHERM_00554190
   KEGG R01063

9. D-Fructose-1,6-bisphosphate 1-phosphohydrolase, EC 3.1.3.11
   H2O + D-fructofuranose 1,6-bisphosphate(4-) <-> beta-D-fructofuranose 6-phosphate(2-) + phosphate  (intracellular)
   Genes: TTHERM_00058590 or TTHERM_01035580 or TTHERM_00170320 or TTHERM_00338460
   KEGG R00762, R04780

10. (S)-malate:NAD+ oxidoreductase, EC 1.1.1.299, 1.1.1.37, 1.1.1.38
   H(+) + NADH(2-) + oxaloacetate <-> NAD(+) + (S)-malate  (intracellular)
   Genes: TTHERM_00030190 or TTHERM_00052260 or TTHERM_00237500 or TTHERM_01029960
   KEGG R00342

11. (S)-malate:NAD+ oxidoreductase (decarboxylating), EC 1.1.1.38, 1.1.1.39, 1.1.1.40, 4.1.1.3
   NAD(+) + (S)-malate <-> NADH(2-) + CO(2) + pyruvate  (intracellular)
   Genes: TTHERM_00569410
   KEGG R00214

12. ATP:oxaloacetate carboxy-lyase (transphosphorylating;phosphoenolpyruvate-forming), EC 4.1.1.49
   CO(2) + ADP + phosphoenolpyruvate <-> ATP + oxaloacetate  (intracellular)
   Genes: TTHERM_00420030 or TTHERM_01207690
   KEGG R00341

13. L-Aspartate:2-oxoglutarate aminotransferase, EC 2.6.1.1
   oxaloacetate + L-glutamate <-> 2-oxoglutarate + L-aspartate(1-)  (intracellular)
   Genes: TTHERM_00192090 or TTHERM_01369760 or TTHERM_00302100
   KEGG R00355

14. L-Alanine:2-oxoglutarate aminotransferase, EC 2.6.1.2
   pyruvate + L-glutamate <-> 2-oxoglutarate + L-alanine zwitterion  (intracellular)
   Genes: TTHERM_00302100 or TTHERM_00192090 or TTHERM_01369760
   KEGG R00258

15. phosphate:oxaloacetate carboxy-lyase (adding phosphate;phosphoenolpyruvate-forming), EC 4.1.1.31
   H(+) + oxaloacetate + phosphate <-> CO(2) + H2O + phosphoenolpyruvate  (intracellular)
   Genes: TTHERM_01207690 or TTHERM_00420030
   KEGG R00345

16. Sedoheptulose 1,7-bisphosphate D-glyceraldehyde-3-phosphate-lyase, EC 4.1.2.-, 4.1.2.13
   D-erythrose 4-phosphate(2-) + glycerone phosphate <-> sedoheptulose 1,7-bisphosphate(4-)  (intracellular)
   Genes: TTHERM_00487090
   KEGG R01829

17. Sedoheptulose 1,7-bisphosphate 1-phosphohydrolase, EC 3.1.3.11, 3.1.3.37
   sedoheptulose 7-phosphate(2-) + phosphate <-> sedoheptulose 1,7-bisphosphate(4-) + H2O  (intracellular)
   Genes: TTHERM_00825540
   KEGG R01845

18. ATP:3-phospho-D-glycerate 1-phosphotransferase, EC 2.7.2.3
   3-phosphonato-D-glyceroyl phosphate(4-) + ADP <-> 3-phospho-D-glycerate + ATP  (intracellular)
   Genes: TTHERM_00929450
   KEGG R01512

Genes: TTHERM_00487090, TTHERM_00551160, TTHERM_00554190, TTHERM_00185230, TTHERM_00058590, TTHERM_01035580, TTHERM_00170320, TTHERM_00338460, TTHERM_00929450, TTHERM_00420030, TTHERM_01207690, TTHERM_00030190, TTHERM_00052260, TTHERM_00237500, TTHERM_01029960, TTHERM_00112550, TTHERM_00411870, TTHERM_00492730, TTHERM_00192090, TTHERM_01369760, TTHERM_00302100, TTHERM_00569410, TTHERM_00825540

Subsystem: Carbon fixation in photosynthetic organisms